Organism: Oryza brachyantha
Source: MapMan bin assignment (PLAZA 5.0)

Genes assigned to this bin (2):
- LOC102699774 (uncharacterized LOC102699774)
- OB07G32850

MapMan bin: Vesicle trafficking > post-Golgi trafficking > target membrane fusion > regulation > regulatory protein (TMS)
Identifier: 22.3.5.2.3
Parent bin: Vesicle trafficking > post-Golgi trafficking > target membrane fusion > regulation
